A KEGG organism pathway
Organism: Corynebacterium hansenii (Prokaryotes > Bacteria > Actinomycetota > Corynebacterium)
Genes are placed on KEGG's reference pathway by orthology. The organism may not use every step.

Reactions
Dolichyl phosphate D-mannose + [Protein]-L-serine <=> Dolichyl phosphate + G13027 (R07620, EC 2.4.1.109). Catalysed by dolichyl-phosphate-mannose-protein mannosyltransferase: pmt (CHAN_11015).

The pathway described above: Other types of O-glycan biosynthesis - Corynebacterium hansenii
KEGG pathway chan00514
Class: Metabolism > Glycan biosynthesis and metabolism
